Pathway: Biosynthesis of unsaturated fatty acids - Polaromonas vacuolata
KEGG pathway pvac01040
Organism: Polaromonas vacuolata (Prokaryotes > Bacteria > Betaproteobacteria > Polaromonas)
Projected from a reference pathway through KEGG orthologs, so not all of it need apply to this organism.
Class: Metabolism > Lipid metabolism

[Reactions]
  Palmitoyl-CoA => Hexadecanoic acid. Palmitoyl-CoA + H2O <=> CoA + Hexadecanoic acid (R01274, EC 3.1.2.2, 3.1.2.-). Catalysed by acyl-CoA thioesterase I: tesA (HC248_01286); acyl-CoA thioesterase: HC248_02854.
  Stearoyl-CoA => Oleoyl-CoA. Stearoyl-CoA + 2 Ferrocytochrome b5 + Oxygen + 2 H+ <=> Oleoyl-CoA + 2 Ferricytochrome b5 + 2 H2O (R02222, EC 1.14.19.1). Catalysed by stearoyl-CoA desaturase (Delta-9 desaturase): HC248_00650.
  Palmitoyl-CoA => Palmitoleoyl-CoA. Palmitoyl-CoA + 2 Ferrocytochrome b5 + Oxygen + 2 H+ <=> Palmitoleoyl-CoA + 2 Ferricytochrome b5 + 2 H2O (R12173, EC 1.14.19.1). Catalysed by stearoyl-CoA desaturase (Delta-9 desaturase): HC248_00650.
